Acetoin degradation in Anoxybacteroides tepidamans

Class: Ketone degradation. Proteins placed by automatic annotation (unreviewed entries).

Other members. Genes: HNQ34_001562 (A0A7W8MWA6)
